DUMP biosynthesis in Thermosediminibacter oceani DSM 16646

Class: Pyrimidine metabolism. Proteins placed by automatic annotation (unreviewed entries).

Sub-pathway: dUMP from dCTP (dUTP route)
Step 2 of 2: dUTP diphosphatase (EC 3.6.1.23). Genes: dut (Toce_1229, D9S3K8)
  dUTP + H2O = dUMP + diphosphate + H(+) [RHEA:10248]
